EMBL GEMs Halofilum ochraceum XJ16: Aromatic Compounds Degradation, B Ketoadipate pathway
Organism: Halofilum ochraceum XJ16
6 reactions and 1 gene.
The model file names no subsystems; reactions are grouped by the subsystem or pathway that their identifiers have in BiGG, VMH, KEGG or MetaCyc, so a group may be only a fragment of its pathway.

- 4-Hydroxybenzoate + H+ + NADPH + O2 => H2O + NADP+ + 3,4-Dihydroxybenzoate in the cytosol. 4 hydroxybenzoate NADPHoxygen oxidoreductase  3 hydroxylating (EC 1.14.13.33), no gene assigned.
- O2 + 3,4-Dihydroxybenzoate => 2 H+ + Cis,cis-Butadiene-1,2,4-tricarboxylate in the cytosol. Protocatechuate 3 4 dioxygenase (EC 1.13.11.3), no gene assigned.
- H+ + Cis,cis-Butadiene-1,2,4-tricarboxylate => 4-Carboxymuconolactone in the cytosol. MUCCY kt (EC 5.5.1.2), no gene assigned.
- H+ + 4-Carboxymuconolactone => CO2 + 5-Oxo-4,5-dihydrofuran-2-acetate in the cytosol. 4CMLCL kt (EC 4.1.1.44), no gene assigned.
- H2O + 5-Oxo-4,5-dihydrofuran-2-acetate => H+ + 3-Oxoadipate in the cytosol. 3-oxoadipate enol-lactone hydrolase (EC 3.1.1.24), encoded by WP_083331086.1.
- Succinyl-CoA + 3-Oxoadipate => 3-Oxoadipyl-CoA + Succinate in the cytosol. 3-oxoadipate CoA-transferase (EC 2.8.3.6), no gene assigned.